Ribosome - Mitsuaria sp. 7
KEGG pathway miu03010
Organism: Mitsuaria sp. 7 (Prokaryotes > Bacteria > Betaproteobacteria > Roseateles)
The steps and any description are KEGG's general ones. This genome's genes are matched to them by orthology.
Class: Genetic Information Processing > Translation

Genes
  ABE85_25560: 16S ribosomal RNA [K01977]
  ABE85_26665: 16S ribosomal RNA [K01977]
  ABE85_25575: 23S ribosomal RNA [K01980]
  ABE85_26680: 23S ribosomal RNA [K01980]
  ABE85_25580: 5S ribosomal RNA [K01985]
  ABE85_26685: 5S ribosomal RNA [K01985]
  rpsA (ABE85_11915): 30S ribosomal protein S1 [K02945]
  ABE85_13830: 30S ribosomal protein S2 [K02967]
  ABE85_20250: 30S ribosomal protein S3 [K02982]
  ABE85_20160: 30S ribosomal protein S4 [K02986]
  ABE85_20190: 30S ribosomal protein S5 [K02988]
  ABE85_13730: 30S ribosomal protein S6 [K02990]
  ABE85_20300: 30S ribosomal protein S7 [K02992]
  ABE85_20205: 30S ribosomal protein S8 [K02994]
  rpsJ (ABE85_20285): 30S ribosomal protein S10 [K02946]
  ABE85_20165: 30S ribosomal protein S11 [K02948]
  ABE85_20305: 30S ribosomal protein S12 [K02950]
  ABE85_20170: 30S ribosomal protein S13 [K02952]
  ABE85_20210: 30S ribosomal protein S14 [K02954]
  ABE85_10105: 30S ribosomal protein S15 [K02956]
  rpsP (ABE85_02895): 30S ribosomal protein S16 [K02959]
  ABE85_20235: 30S ribosomal protein S17 [K02961]
  ABE85_13720: 30S ribosomal protein S18 [K02963]
  ABE85_20260: 30S ribosomal protein S19 [K02965]
  ABE85_02835: 30S ribosomal protein S20 [K02968]
  ABE85_10230: 30S ribosomal protein S21 [K02970]
  ABE85_20335: 50S ribosomal protein L1 [K02863]
  ABE85_20265: 50S ribosomal protein L2 [K02886]
  ABE85_20280: 50S ribosomal protein L3 [K02906]
  ABE85_20275: 50S ribosomal protein L4 [K02926]
  ABE85_20215: 50S ribosomal protein L5 [K02931]
  ABE85_20200: 50S ribosomal protein L6 [K02933]
  ABE85_13715: 50S ribosomal protein L9 [K02939]
  ABE85_20330: 50S ribosomal protein L10 [K02864]
  ABE85_20340: 50S ribosomal protein L11 [K02867]
  rplL (ABE85_20325): 50S ribosomal protein L7/L12 [K02935]
  ABE85_20225: 50S ribosomal protein L14 [K02874]
  ABE85_20180: 50S ribosomal protein L15 [K02876]
  ABE85_20245: 50S ribosomal protein L16 [K02878]
  ABE85_20150: 50S ribosomal protein L17 [K02879]
  ABE85_20195: 50S ribosomal protein L18 [K02881]
  ABE85_02910: 50S ribosomal protein L19 [K02884]
  rplT (ABE85_14340): 50S ribosomal protein L20 [K02887]
  ABE85_20255: 50S ribosomal protein L22 [K02890]
  rplW (ABE85_20270): 50S ribosomal protein L23 [K02892]
  rplX (ABE85_20220): 50S ribosomal protein L24 [K02895]
  rpmB (ABE85_10305): 50S ribosomal protein L28 [K02902]
  ABE85_20240: 50S ribosomal protein L29 [K02904]
  ABE85_20185: 50S ribosomal protein L30 [K02907]
  rpmE2 (ABE85_04415): 50S ribosomal protein L31 type B [K02909]
  rpmF (ABE85_17500): 50S ribosomal protein L32 [K02911]
  rpmG (ABE85_10310): 50S ribosomal protein L33 [K02913]
  ABE85_23260: 50S ribosomal protein L34 [K02914]
  ABE85_14345: 50S ribosomal protein L35 [K02916]
